Organism: Setaria viridis
Source: MapMan bin assignment (PLAZA 5.0)

Genes assigned to this bin (2):
- LOC117846985 (triose phosphate/phosphate translocator, chloroplastic)
- LOC117856401 (triose phosphate/phosphate translocator, chloroplastic)

MapMan bin: Carbohydrate metabolism > sucrose metabolism > triose-phosphate translocation > triose phosphate:phosphate translocator
Identifier: 3.1.1.1
Parent bin: Carbohydrate metabolism > sucrose metabolism > triose-phosphate translocation
